A KEGG organism pathway
Organism: Pyxicephalus adspersus (African bullfrog) (Eukaryotes > Animals > Amphibians > Anura)
The steps and any description are KEGG's general ones. This genome's genes are matched to them by orthology.
Only part of this genome's gene assignments is listed here.

Interactions and regulation (reference wiring, genes placed by orthology)
- NCBP1 binds NCBP2 and UPF1.
- NUDT21 binds CPSF6/CPSF7.
- CLP1 binds PCF11.
- The complex of FIP1L1/140343544 [FIP1L1] + CPSF3 + CPSF2 + CPSF4L/CPSF4 binds the complex of WDR33 + WDR82 + PPP1CB/PPP1CC/140335002 [PPP1C] + SSU72.
- NXF1/140329576 [NXF] binds NXT2.
- SYMPK binds the complex of CSTF1 + CSTF2 + CSTF3.
- DAZAP1/MSI2/MSI1 binds PABPC1/PABPC4/140333285 [PABPC].
- ETF1 binds the complex of UPF1 + UPF2 + UPF3A/UPF3B.
- The complex of UPF1 + UPF2 + UPF3A/UPF3B binds GSPT1.
- GSPT1 binds PABPC1/PABPC4/140333285 [PABPC].
- 140335949 [SMG1] binds PPP2CA group (PPP2CA, PPP2CB, PPP2R1B, PPP2R2B, PPP2R2A, PPP2R2C, PPP2R2D, PPP2R3A, PPP2R3C, PPP2R5A, PPP2R5D, PPP2R5B, PPP2R5E, PPP2R5C, 140341525 [PPP2R1], 140331538 [PPP2R3]) and SMG7.
- 140335949 [SMG1] activates UPF1 by phosphorylation and binding.
- SMG7 binds SMG5 and UPF1.
- SMG5 binds UPF1.
- PPP2CA group binds SMG5 and SMG6.
- SMG6 binds UPF1.

Genes
- RNMT (140330906): mRNA (guanine-N7-)-methyltransferase [K00565; EC 2.1.1.56]
- ETF1 (140323590): peptide chain release factor subunit 1 [K03265]
- GSPT1 (140335972): peptide chain release factor subunit 3 [K03267]
- PPP2R1B (140340347): serine/threonine-protein phosphatase 2A regulatory subunit A [K03456]
- 140341525: serine/threonine-protein phosphatase 2A regulatory subunit A [K03456]
- PPP2R2B (140323656): serine/threonine-protein phosphatase 2A regulatory subunit B [K04354]
- PPP2R2A (140324833): serine/threonine-protein phosphatase 2A regulatory subunit B [K04354]
- PPP2R2C (140327201): serine/threonine-protein phosphatase 2A regulatory subunit B [K04354]
- PPP2R2D (140338822): serine/threonine-protein phosphatase 2A regulatory subunit B [K04354]
- PPP2CA (140323568): serine/threonine-protein phosphatase 2A catalytic subunit [K04382; EC 3.1.3.16]
- PPP2CB (140326559): serine/threonine-protein phosphatase 2A catalytic subunit [K04382; EC 3.1.3.16]
- SYMPK (140342980): symplekin [K06100]
- PPP1CB (140329603): serine/threonine-protein phosphatase PP1 catalytic subunit [K06269; EC 3.1.3.16]
- PPP1CC (140333879): serine/threonine-protein phosphatase PP1 catalytic subunit [K06269; EC 3.1.3.16]
- 140335002: serine/threonine-protein phosphatase PP1 catalytic subunit [K06269; EC 3.1.3.16]
- 140335949: serine/threonine-protein kinase SMG1 [K08873; EC 2.7.11.1]
- SMG6 (140342791): protein SMG6 [K11124; EC 3.1.-.-]
- SMG5 (140342633): protein SMG5 [K11125]
- PPP2R3A (140328203): serine/threonine-protein phosphatase 2A regulatory subunit B'' [K11583]
- 140331538: serine/threonine-protein phosphatase 2A regulatory subunit B'' [K11583]
- PPP2R3C (140342289): serine/threonine-protein phosphatase 2A regulatory subunit B'' [K11583]
- PPP2R5A (140329515): serine/threonine-protein phosphatase 2A regulatory subunit B' [K11584]
- PPP2R5D (140329940): serine/threonine-protein phosphatase 2A regulatory subunit B' [K11584]
- PPP2R5B (140337623): serine/threonine-protein phosphatase 2A regulatory subunit B' [K11584]
- PPP2R5E (140341782): serine/threonine-protein phosphatase 2A regulatory subunit B' [K11584]
- PPP2R5C (140342346): serine/threonine-protein phosphatase 2A regulatory subunit B' [K11584]
- DDX39B (140343846): ATP-dependent RNA helicase UAP56/SUB2 [K12812; EC 5.6.2.7]
- 140333440: apoptotic chromatin condensation inducer in the nucleus [K12875]
- RBM8A (140342463): RNA-binding protein 8A [K12876]
- MAGOH (140336511): protein mago nashi [K12877]
- ALYREF (140325527): THO complex subunit 4 [K12881]
- NCBP1 (140326128): nuclear cap-binding protein subunit 1 [K12882]
- NCBP2 (140328519): nuclear cap-binding protein subunit 2 [K12883]
- EIF4A3 (140329266): ATP-dependent RNA helicase [K13025; EC 5.6.2.7]
- FUS (140334843): RNA-binding protein FUS [K13098]
- PNN (140341769): pinin [K13114]
- PABPC1 (140330584): polyadenylate-binding protein [K13126]
- 140333285: polyadenylate-binding protein [K13126]
- PABPC4 (140335082): polyadenylate-binding protein [K13126]
- SRRM1 (140336127): serine/arginine repetitive matrix protein 1 [K13171]
- RNGTT (140328783): mRNA-capping enzyme [K13917; EC 2.7.7.50, 3.6.1.74]
- 140329576: nuclear RNA export factor [K14284]
- NXF1 (140337804): nuclear RNA export factor [K14284]
- NXT2 (140343637): NTF2-related export protein 1/2 [K14285]
- PYM1 (140328653): partner of Y14 and mago [K14294]
- CASC3 (140333268): protein CASC3 [K14323]
- SAP18 (140324709): histone deacetylase complex subunit SAP18 [K14324]
- RNPS1 (140335185): RNA-binding protein with serine-rich domain 1 [K14325]
- UPF1 (140326368): regulator of nonsense transcripts 1 [K14326; EC 5.6.2.5, 5.6.2.3]
- UPF2 (140324164): regulator of nonsense transcripts 2 [K14327]
- UPF3A (140332133): regulator of nonsense transcripts 3 [K14328]
- UPF3B (140343922): regulator of nonsense transcripts 3 [K14328]
- PAPOLG (140329317): poly(A) polymerase [K14376; EC 2.7.7.19]
- PAPOLA (140341625): poly(A) polymerase [K14376; EC 2.7.7.19]
- 140333417: polyadenylate-binding protein 2 [K14396]
- PABPN1L (140338420): polyadenylate-binding protein 2 [K14396]
- NUDT21 (140338580): cleavage and polyadenylation specificity factor subunit 5 [K14397]
- CPSF6 (140322460): cleavage and polyadenylation specificity factor subunit 6/7 [K14398]
- CPSF7 (140337918): cleavage and polyadenylation specificity factor subunit 6/7 [K14398]
- CLP1 (140339811): polyribonucleotide 5'-hydroxyl-kinase [K14399; EC 2.7.1.78]
- PCF11 (140324018): pre-mRNA cleavage complex 2 protein Pcf11 [K14400]
- CPSF2 (140341821): cleavage and polyadenylation specificity factor subunit 2 [K14402]
- CPSF3 (140329703): cleavage and polyadenylation specificity factor subunit 3 [K14403; EC 3.1.27.-]
- CPSF4L (140325567): cleavage and polyadenylation specificity factor subunit 4 [K14404]
- CPSF4 (140335870): cleavage and polyadenylation specificity factor subunit 4 [K14404]
- FIP1L1 (140327075): pre-mRNA 3'-end-processing factor FIP1 [K14405]
- 140343544: pre-mRNA 3'-end-processing factor FIP1 [K14405]
- CSTF1 (140332930): cleavage stimulation factor subunit 1 [K14406]
- CSTF2 (140344373): cleavage stimulation factor subunit 2 [K14407]
- CSTF3 (140337979): cleavage stimulation factor subunit 3 [K14408]
- SMG7 (140336563): protein SMG7 [K14409]
- DAZAP1 (140326348): RNA-binding protein Musashi [K14411]
- MSI2 (140333566): RNA-binding protein Musashi [K14411]
- MSI1 (140333665): RNA-binding protein Musashi [K14411]
- HBS1L (140329833): elongation factor 1 alpha-like protein [K14416]
- WDR82 (140336935): COMPASS component SWD2 [K14962]
- WDR33 (140328327): polyadenylation factor subunit 2 [K15542]
- SSU72 (140341049): RNA polymerase II subunit A C-terminal domain phosphatase SSU72 [K15544; EC 3.1.3.16]
- 140340426: ATP-dependent RNA helicase DDX19/DBP5 [K18655; EC 5.6.2.7]
- GLE1 (140344225): nucleoporin GLE1 [K18723]
- TARDBP (140341312): TAR DNA-binding protein 43 [K23600]

Name of this pathway: mRNA surveillance pathway - Pyxicephalus adspersus (African bullfrog)
KEGG pathway pads03015
Class: Genetic Information Processing > Translation
